Cell Envelope Biosynthesis in Xanthomonas gardneri ICMP7383
Subsystem of EMBL GEMs Xanthomonas gardneri ICMP7383, a genome-scale metabolic model of Xanthomonas gardneri ICMP7383. It holds 97 reactions and 40 genes.
The model file names no subsystems; reactions are grouped by the subsystem or pathway that their identifiers have in BiGG, VMH, KEGG or MetaCyc, so a group may be only a fragment of its pathway.

1. 3-oxoacyl-[acyl-carrier-protein] reductase (n-C4:0) (3OAR40), EC 1.1.1.100
   Acetoacetyl-ACP + H+ + NADPH <=> (3R)-3-Hydroxyacyl-[acyl-carrier protein] + NADP+  (cytosol)
   Genes: fabG [WP_006448413_1] or XJ27_RS13655 [WP_006453153_1] or XJ27_RS21505 [WP_074058168_1] or XJ27_RS13310 [WP_074058563_1]

2. 3-hydroxyacyl-[acyl-carrier-protein] dehydratase (n-C4:0) (3HAD40), EC 4.2.1.58
   (3R)-3-Hydroxyacyl-[acyl-carrier protein] => But-2-enoyl-[acyl-carrier protein] + H2O  (cytosol)
   Genes: WP_074056424.1 or fabZ [WP_074057047_1] or fabA [WP_074058735_1]

3. Enoyl-[acyl-carrier-protein] reductase (NADH) (n-C4:0) (EAR40x), EC 2.3.1.-
   But-2-enoyl-[acyl-carrier protein] + H+ + NADH => Butyryl-ACP (n-C4:0ACP) + NAD+  (cytosol)

4. 3-oxoacyl-[acyl-carrier-protein] synthase (n-C6:0) (3OAS60), EC 2.3.1.86
   Butyryl-ACP (n-C4:0ACP) + H+ + Malonyl-[acyl-carrier protein] => 3-Oxohexanoyl-[acyl-carrier protein] + Acyl carrier protein + CO2  (cytosol)
   Genes: XJ27_RS14885 [WP_006450745_1] or XJ27_RS10080 [WP_023902901_1] or fabF [WP_043907084_1] or WP_074056603.1 or XJ27_RS07085 [WP_074057178_1]

5. 3-oxoacyl-[acyl-carrier-protein] reductase (n-C6:0) (3OAR60), EC 2.3.1.86
   3-Oxohexanoyl-[acyl-carrier protein] + H+ + NADPH <=> (R)-3-Hydroxyhexanoyl-[acyl-carrier protein] + NADP+  (cytosol)
   Genes: fabG [WP_006448413_1] or XJ27_RS13655 [WP_006453153_1] or XJ27_RS21505 [WP_074058168_1] or XJ27_RS13310 [WP_074058563_1]

6. 3-hydroxyacyl-[acyl-carrier-protein] dehydratase (n-C6:0) (3HAD60), EC 4.2.1.59
   (R)-3-Hydroxyhexanoyl-[acyl-carrier protein] => H2O + Trans-Hex-2-enoyl-[acyl-carrier protein]  (cytosol)
   Genes: WP_074056424.1 or fabZ [WP_074057047_1] or fabA [WP_074058735_1]

7. Enoyl-[acyl-carrier-protein] reductase (NADPH) (n-C6:0) (EAR60y), EC 2.3.1.86
   H+ + NADPH + Trans-Hex-2-enoyl-[acyl-carrier protein] => Hexanoyl-ACP (n-C6:0ACP) + NADP+  (cytosol)

8. 3-oxoacyl-[acyl-carrier-protein] synthase (n-C8:0) (3OAS80), EC 2.3.1.86
   H+ + Hexanoyl-ACP (n-C6:0ACP) + Malonyl-[acyl-carrier protein] => 3-Oxooctanoyl-[acyl-carrier protein] + Acyl carrier protein + CO2  (cytosol)
   Genes: XJ27_RS14885 [WP_006450745_1] or XJ27_RS10080 [WP_023902901_1] or fabF [WP_043907084_1] or WP_074056603.1 or XJ27_RS07085 [WP_074057178_1]

9. 3-oxoacyl-[acyl-carrier-protein] reductase (n-C8:0) (3OAR80), EC 2.3.1.86
   3-Oxooctanoyl-[acyl-carrier protein] + H+ + NADPH <=> (R)-3-Hydroxyoctanoyl-[acyl-carrier protein] + NADP+  (cytosol)
   Genes: fabG [WP_006448413_1] or XJ27_RS13655 [WP_006453153_1] or XJ27_RS21505 [WP_074058168_1] or XJ27_RS13310 [WP_074058563_1]

10. 3-hydroxyacyl-[acyl-carrier-protein] dehydratase (n-C8:0) (3HAD80), EC 4.2.1.59
   (R)-3-Hydroxyoctanoyl-[acyl-carrier protein] => H2O + Trans-Oct-2-enoyl-[acyl-carrier protein]  (cytosol)
   Genes: WP_074056424.1 or fabZ [WP_074057047_1] or fabA [WP_074058735_1]

11. Enoyl-[acyl-carrier-protein] reductase (NADPH) (n-C8:0) (EAR80y), EC 2.3.1.86
   H+ + NADPH + Trans-Oct-2-enoyl-[acyl-carrier protein] => NADP+ + Octanoyl-ACP (n-C8:0ACP)  (cytosol)

12. 3-oxoacyl-[acyl-carrier-protein] synthase (n-C10:0) (3OAS100), EC 2.3.1.86
   H+ + Malonyl-[acyl-carrier protein] + Octanoyl-ACP (n-C8:0ACP) => 3-Oxodecanoyl-[acyl-carrier protein] + Acyl carrier protein + CO2  (cytosol)
   Genes: XJ27_RS14885 [WP_006450745_1] or XJ27_RS10080 [WP_023902901_1] or fabF [WP_043907084_1] or WP_074056603.1 or XJ27_RS07085 [WP_074057178_1]

13. 3-oxoacyl-[acyl-carrier-protein] reductase (n-C10:0) (3OAR100), EC 2.3.1.86
   3-Oxodecanoyl-[acyl-carrier protein] + H+ + NADPH <=> (R)-3-Hydroxydecanoyl-[acyl-carrier protein] + NADP+  (cytosol)
   Genes: fabG [WP_006448413_1] or XJ27_RS13655 [WP_006453153_1] or XJ27_RS21505 [WP_074058168_1] or XJ27_RS13310 [WP_074058563_1]

14. 3-hydroxyacyl-[acyl-carrier-protein] dehydratase (n-C10:0) (3HAD100), EC 4.2.1.59
   (R)-3-Hydroxydecanoyl-[acyl-carrier protein] => H2O + Trans-Dec-2-enoyl-[acyl-carrier protein]  (cytosol)
   Genes: WP_074056424.1 or fabZ [WP_074057047_1] or fabA [WP_074058735_1]

15. Trans-2-decenoyl-ACP isomerase (T2DECAI)
   Trans-Dec-2-enoyl-[acyl-carrier protein] <=> Cis-dec-3-enoyl-[acyl-carrier protein] (n-C10:1)  (cytosol)
   Genes: fabZ [WP_074057047_1] or fabA [WP_074058735_1]

16. 3-oxoacyl-[acyl-carrier-protein] synthase (n-C12:1) (3OAS121), EC 2.3.1.41
   Cis-dec-3-enoyl-[acyl-carrier protein] (n-C10:1) + H+ + Malonyl-[acyl-carrier protein] => 3-oxo-cis-dodec-5-enoyl-[acyl-carrier protein] + Acyl carrier protein + CO2  (cytosol)
   Genes: XJ27_RS14885 [WP_006450745_1] or XJ27_RS10080 [WP_023902901_1] or fabF [WP_043907084_1] or WP_074056603.1 or XJ27_RS07085 [WP_074057178_1]

17. 3-oxoacyl-[acyl-carrier-protein] reductase (n-C12:1) (3OAR121), EC 1.1.1.100
   3-oxo-cis-dodec-5-enoyl-[acyl-carrier protein] + H+ + NADPH => (R)-3-hydroxy-cis-dodec-5-enoyl-[acyl-carrier protein] + NADP+  (cytosol)
   Genes: fabG [WP_006448413_1] or XJ27_RS13655 [WP_006453153_1] or XJ27_RS21505 [WP_074058168_1] or XJ27_RS13310 [WP_074058563_1]

18. 3-hydroxyacyl-[acyl-carrier-protein] dehydratase (n-C12:1) (3HAD121), EC 4.2.1.61
   (R)-3-hydroxy-cis-dodec-5-enoyl-[acyl-carrier protein] => H2O + Trans-3-cis-5-dodecenoyl-[acyl-carrier protein]  (cytosol)
   Genes: WP_074056424.1 or fabZ [WP_074057047_1] or fabA [WP_074058735_1]

19. Enoyl-[acyl-carrier-protein] reductase (NADPH) (n-C12:1) (EAR121y), EC 1.3.1.10
   H+ + NADPH + Trans-3-cis-5-dodecenoyl-[acyl-carrier protein] => Cis-dodec-5-enoyl-[acyl-carrier protein] (n-C12:1) + NADP+  (cytosol)

20. 3-oxoacyl-[acyl-carrier-protein] synthase (n-C14:1) (3OAS141), EC 2.3.1.41
   Cis-dodec-5-enoyl-[acyl-carrier protein] (n-C12:1) + H+ + Malonyl-[acyl-carrier protein] => 3-oxo-cis-myristol-7-eoyl-[acyl-carrier protein] + Acyl carrier protein + CO2  (cytosol)
   Genes: XJ27_RS14885 [WP_006450745_1] or XJ27_RS10080 [WP_023902901_1] or fabF [WP_043907084_1] or WP_074056603.1 or XJ27_RS07085 [WP_074057178_1]

21. 3-oxoacyl-[acyl-carrier-protein] reductase (n-C14:1) (3OAR141), EC 1.1.1.100
   3-oxo-cis-myristol-7-eoyl-[acyl-carrier protein] + H+ + NADPH => (R)-3-hydroxy-cis-myristol-7-eoyl-[acyl-carrier protein] + NADP+  (cytosol)
   Genes: fabG [WP_006448413_1] or XJ27_RS13655 [WP_006453153_1] or XJ27_RS21505 [WP_074058168_1] or XJ27_RS13310 [WP_074058563_1]

22. 3-hydroxyacyl-[acyl-carrier-protein] dehydratase (n-C14:1) (3HAD141), EC 4.2.1.61
   (R)-3-hydroxy-cis-myristol-7-eoyl-[acyl-carrier protein] => H2O + Trans-3-cis-7-myristoleoyl-[acyl-carrier protein]  (cytosol)
   Genes: WP_074056424.1 or fabZ [WP_074057047_1] or fabA [WP_074058735_1]

23. Enoyl-[acyl-carrier-protein] reductase (NADPH) (n-C14:1) (EAR141y), EC 1.3.1.10
   H+ + NADPH + Trans-3-cis-7-myristoleoyl-[acyl-carrier protein] => NADP+ + Cis-tetradec-7-enoyl-[acyl-carrier protein] (n-C14:1)  (cytosol)

24. 3-oxoacyl-[acyl-carrier-protein] synthase (n-C16:1) (3OAS161), EC 2.3.1.41
   H+ + Malonyl-[acyl-carrier protein] + Cis-tetradec-7-enoyl-[acyl-carrier protein] (n-C14:1) => 3-oxo-cis-palm-9-eoyl-[acyl-carrier protein] + Acyl carrier protein + CO2  (cytosol)
   Genes: XJ27_RS14885 [WP_006450745_1] or XJ27_RS10080 [WP_023902901_1] or fabF [WP_043907084_1] or WP_074056603.1 or XJ27_RS07085 [WP_074057178_1]

25. 3-oxoacyl-[acyl-carrier-protein] reductase (n-C16:1) (3OAR161), EC 1.1.1.100
   3-oxo-cis-palm-9-eoyl-[acyl-carrier protein] + H+ + NADPH => (R)-3-hydroxy-cis-palm-9-eoyl-[acyl-carrier protein] + NADP+  (cytosol)
   Genes: fabG [WP_006448413_1] or XJ27_RS13655 [WP_006453153_1] or XJ27_RS21505 [WP_074058168_1] or XJ27_RS13310 [WP_074058563_1]

26. 3-hydroxyacyl-[acyl-carrier-protein] dehydratase (n-C16:1) (3HAD161), EC 4.2.1.61
   (R)-3-hydroxy-cis-palm-9-eoyl-[acyl-carrier protein] => H2O + Trans-3-cis-9-palmitoleoyl-[acyl-carrier protein]  (cytosol)
   Genes: WP_074056424.1 or fabZ [WP_074057047_1] or fabA [WP_074058735_1]

27. Enoyl-[acyl-carrier-protein] reductase (NADPH) (n-C16:1) (EAR161y), EC 1.3.1.10
   H+ + NADPH + Trans-3-cis-9-palmitoleoyl-[acyl-carrier protein] => Cis-hexadec-9-enoyl-[acyl-carrier protein] (n-C16:1) + NADP+  (cytosol)

28. 3-oxoacyl-[acyl-carrier-protein] synthase (n-C18:1) (3OAS181), EC 2.3.1.179
   H+ + Cis-hexadec-9-enoyl-[acyl-carrier protein] (n-C16:1) + Malonyl-[acyl-carrier protein] => 3-oxo-cis-vacc-11-enoyl-[acyl-carrier protein] + Acyl carrier protein + CO2  (cytosol)
   Genes: XJ27_RS14885 [WP_006450745_1] or XJ27_RS10080 [WP_023902901_1] or fabF [WP_043907084_1] or WP_074056603.1 or XJ27_RS07085 [WP_074057178_1]

29. 3-oxoacyl-[acyl-carrier-protein] reductase (n-C18:1) (3OAR181), EC 1.1.1.100
   3-oxo-cis-vacc-11-enoyl-[acyl-carrier protein] + H+ + NADPH => (R)-3-hydroxy-cis-vacc-11-enoyl-[acyl-carrier protein] + NADP+  (cytosol)
   Genes: fabG [WP_006448413_1] or XJ27_RS13655 [WP_006453153_1] or XJ27_RS21505 [WP_074058168_1] or XJ27_RS13310 [WP_074058563_1]

30. 3-hydroxyacyl-[acyl-carrier-protein] dehydratase (n-C18:1) (3HAD181), EC 4.2.1.61
   (R)-3-hydroxy-cis-vacc-11-enoyl-[acyl-carrier protein] => H2O + Trans-3-cis-11-vacceoyl-[acyl-carrier protein]  (cytosol)
   Genes: WP_074056424.1 or fabZ [WP_074057047_1] or fabA [WP_074058735_1]

31. Enoyl-[acyl-carrier-protein] reductase (NADPH) (n-C18:1) (EAR181y), EC 1.3.1.10
   H+ + NADPH + Trans-3-cis-11-vacceoyl-[acyl-carrier protein] => NADP+ + Cis-octadec-11-enoyl-[acyl-carrier protein] (n-C18:1)  (cytosol)

32. Acyl-[acyl-carrier-protein] synthetase (n-C14:0) (AACPS1), EC 6.2.1.20
   Acyl carrier protein + ATP + Tetradecanoate (n-C14:0) => AMP + Myristoyl-ACP (n-C14:0ACP) + Diphosphate  (cytosol)
   Genes: XJ27_RS19235 [WP_074058393_1]

33. 3-oxoacyl-[acyl-carrier-protein] synthase (n-C16:0) (3OAS160), EC 2.3.1.86
   H+ + Malonyl-[acyl-carrier protein] + Myristoyl-ACP (n-C14:0ACP) => 3-Oxohexadecanoyl-[acyl-carrier protein] + Acyl carrier protein + CO2  (cytosol)
   Genes: XJ27_RS14885 [WP_006450745_1] or XJ27_RS10080 [WP_023902901_1] or fabF [WP_043907084_1] or WP_074056603.1 or XJ27_RS07085 [WP_074057178_1]

34. 3-oxoacyl-[acyl-carrier-protein] reductase (n-C16:0) (3OAR160), EC 2.3.1.86
   3-Oxohexadecanoyl-[acyl-carrier protein] + H+ + NADPH <=> R-3-hydroxypalmitoyl-[acyl-carrier protein] + NADP+  (cytosol)
   Genes: fabG [WP_006448413_1] or XJ27_RS13655 [WP_006453153_1] or XJ27_RS21505 [WP_074058168_1] or XJ27_RS13310 [WP_074058563_1]

35. 3-hydroxyacyl-[acyl-carrier-protein] dehydratase (n-C16:0) (3HAD160), EC 4.2.1.59
   R-3-hydroxypalmitoyl-[acyl-carrier protein] => H2O + Trans-Hexadec-2-enoyl-[acyl-carrier protein]  (cytosol)
   Genes: WP_074056424.1 or fabZ [WP_074057047_1] or fabA [WP_074058735_1]

36. Enoyl-[acyl-carrier-protein] reductase (NADPH) (n-C16:0) (EAR160y), EC 1.3.1.10
   H+ + NADPH + Trans-Hexadec-2-enoyl-[acyl-carrier protein] => NADP+ + Palmitoyl-ACP (n-C16:0ACP)  (cytosol)

37. 3-oxoacyl-[acyl-carrier-protein] synthase (n-C18:0) (3OAS180), EC 2.3.1.41
   H+ + Malonyl-[acyl-carrier protein] + Palmitoyl-ACP (n-C16:0ACP) => 3-Oxooctadecanoyl-[acyl-carrier protein] + Acyl carrier protein + CO2  (cytosol)
   Genes: XJ27_RS14885 [WP_006450745_1] or XJ27_RS10080 [WP_023902901_1] or fabF [WP_043907084_1] or WP_074056603.1 or XJ27_RS07085 [WP_074057178_1]

38. 3-oxoacyl-[acyl-carrier-protein] reductase (n-C18:0) (3OAR180), EC 1.1.1.100
   3-Oxooctadecanoyl-[acyl-carrier protein] + H+ + NADPH <=> (R)-3-Hydroxyoctadecanoyl-[acyl-carrier protein] + NADP+  (cytosol)
   Genes: fabG [WP_006448413_1] or XJ27_RS13655 [WP_006453153_1] or XJ27_RS21505 [WP_074058168_1] or XJ27_RS13310 [WP_074058563_1]

39. 3-hydroxyacyl-[acyl-carrier-protein] dehydratase (n-C18:0) (3HAD180), EC 4.2.1.61
   (R)-3-Hydroxyoctadecanoyl-[acyl-carrier protein] => H2O + Trans-octadec-2-enoyl-[acyl-carrier protein]  (cytosol)
   Genes: WP_074056424.1 or fabZ [WP_074057047_1] or fabA [WP_074058735_1]

40. Enoyl-[acyl-carrier-protein] reductase (NADPH) (n-C18:0) (EAR180y), EC 1.3.1.10
   H+ + NADPH + Trans-octadec-2-enoyl-[acyl-carrier protein] => NADP+ + Octadecanoyl-ACP (n-C18:0ACP)  (cytosol)

41. Acyl-[acyl-carrier-protein] synthetase  (n-C14:1) (AACPS2), EC 6.2.1.20
   Acyl carrier protein + ATP + Tetradecenoate (n-C14:1) => AMP + Diphosphate + Cis-tetradec-7-enoyl-[acyl-carrier protein] (n-C14:1)  (cytosol)
   Genes: XJ27_RS19235 [WP_074058393_1]

42. Acyl-[acyl-carrier-protein] synthetase  (n-C16:0) (AACPS3), EC 6.2.1.20
   Acyl carrier protein + ATP + Hexadecanoate (n-C16:0) => AMP + Palmitoyl-ACP (n-C16:0ACP) + Diphosphate  (cytosol)
   Genes: XJ27_RS19235 [WP_074058393_1]

43. Acyl-[acyl-carrier-protein] synthetase  (n-C16:1) (AACPS4)
   Acyl carrier protein + ATP + Hexadecenoate (n-C16:1) => AMP + Cis-hexadec-9-enoyl-[acyl-carrier protein] (n-C16:1) + Diphosphate  (cytosol)
   Genes: XJ27_RS19235 [WP_074058393_1]

44. Acyl-[acyl-carrier-protein] synthetase  (n-C18:1) (AACPS5)
   Acyl carrier protein + ATP + Octadecenoate (n-C18:1) => AMP + Cis-octadec-11-enoyl-[acyl-carrier protein] (n-C18:1) + Diphosphate  (cytosol)
   Genes: XJ27_RS19235 [WP_074058393_1]

45. Acyl-[acyl-carrier-protein] synthetase  (n-C18:0) (AACPS6), EC 6.2.1.20
   Acyl carrier protein + ATP + Octadecanoate (n-C18:0) => AMP + Octadecanoyl-ACP (n-C18:0ACP) + Diphosphate  (cytosol)
   Genes: XJ27_RS19235 [WP_074058393_1]

46. Acyl-[acyl-carrier-protein] synthetase  (n-C12:0) (AACPS7), EC 6.2.1.
   Acyl carrier protein + ATP + Dodecanoate (n-C12:0) => AMP + Dodecanoyl-ACP (n-C12:0ACP) + Diphosphate  (cytosol)
   Genes: XJ27_RS19235 [WP_074058393_1]

47. 3-oxoacyl-[acyl-carrier-protein] synthase (n-C14:0) (3OAS140), EC 2.3.1.86
   Dodecanoyl-ACP (n-C12:0ACP) + H+ + Malonyl-[acyl-carrier protein] => 3-Oxotetradecanoyl-[acyl-carrier protein] + Acyl carrier protein + CO2  (cytosol)
   Genes: XJ27_RS14885 [WP_006450745_1] or XJ27_RS10080 [WP_023902901_1] or fabF [WP_043907084_1] or WP_074056603.1 or XJ27_RS07085 [WP_074057178_1]

48. 3-oxoacyl-[acyl-carrier-protein] reductase (n-C14:0) (3OAR140), EC 2.3.1.86
   3-Oxotetradecanoyl-[acyl-carrier protein] + H+ + NADPH <=> (R)-3-Hydroxytetradecanoyl-[acyl-carrier protein] + NADP+  (cytosol)
   Genes: fabG [WP_006448413_1] or XJ27_RS13655 [WP_006453153_1] or XJ27_RS21505 [WP_074058168_1] or XJ27_RS13310 [WP_074058563_1]

49. 3-hydroxyacyl-[acyl-carrier-protein] dehydratase (n-C14:0) (3HAD140), EC 4.2.1.59
   (R)-3-Hydroxytetradecanoyl-[acyl-carrier protein] => H2O + Trans-Tetradec-2-enoyl-[acyl-carrier protein]  (cytosol)
   Genes: WP_074056424.1 or fabZ [WP_074057047_1] or fabA [WP_074058735_1]

50. Enoyl-[acyl-carrier-protein] reductase (NADPH) (n-C14:0) (EAR140y), EC 2.3.1.86
   H+ + NADPH + Trans-Tetradec-2-enoyl-[acyl-carrier protein] => Myristoyl-ACP (n-C14:0ACP) + NADP+  (cytosol)

51. Acyl-[acyl-carrier-protein] synthetase  (n-C10:0) (AACPS8), EC 6.2.1.20
   Acyl carrier protein + ATP + Decanoate (n-C10:0) => AMP + Decanoyl-ACP (n-C10:0ACP) + Diphosphate  (cytosol)
   Genes: XJ27_RS19235 [WP_074058393_1]

52. 3-oxoacyl-[acyl-carrier-protein] synthase (n-C12:0) (3OAS120), EC 2.3.1.86
   Decanoyl-ACP (n-C10:0ACP) + H+ + Malonyl-[acyl-carrier protein] => 3-Oxododecanoyl-[acyl-carrier protein] + Acyl carrier protein + CO2  (cytosol)
   Genes: XJ27_RS14885 [WP_006450745_1] or XJ27_RS10080 [WP_023902901_1] or fabF [WP_043907084_1] or WP_074056603.1 or XJ27_RS07085 [WP_074057178_1]

53. 3-oxoacyl-[acyl-carrier-protein] reductase (n-C12:0) (3OAR120), EC 2.3.1.86
   3-Oxododecanoyl-[acyl-carrier protein] + H+ + NADPH <=> (R)-3-Hydroxydodecanoyl-[acyl-carrier protein] + NADP+  (cytosol)
   Genes: fabG [WP_006448413_1] or XJ27_RS13655 [WP_006453153_1] or XJ27_RS21505 [WP_074058168_1] or XJ27_RS13310 [WP_074058563_1]

54. 3-hydroxyacyl-[acyl-carrier-protein] dehydratase (n-C12:0) (3HAD120), EC 4.2.1.59
   (R)-3-Hydroxydodecanoyl-[acyl-carrier protein] => H2O + Trans-Dodec-2-enoyl-[acyl-carrier protein]  (cytosol)
   Genes: WP_074056424.1 or fabZ [WP_074057047_1] or fabA [WP_074058735_1]

55. Enoyl-[acyl-carrier-protein] reductase (NADPH) (n-C12:0) (EAR120y), EC 2.3.1.86
   H+ + NADPH + Trans-Dodec-2-enoyl-[acyl-carrier protein] => Dodecanoyl-ACP (n-C12:0ACP) + NADP+  (cytosol)

56. Acyl-[acyl-carrier-protein] synthetase  (n-C8:0) (AACPS9), EC 6.2.1.
   Acyl carrier protein + ATP + Octanoate (n-C8:0) => AMP + Octanoyl-ACP (n-C8:0ACP) + Diphosphate  (cytosol)
   Genes: XJ27_RS19235 [WP_074058393_1]

57. D-alanine-D-alanine ligase (reversible) (ALAALAr), EC 6.3.2.4
   2 D-Alanine + ATP <=> ADP + D-Alanyl-D-alanine + H+ + Phosphate  (cytosol)
   Genes: XJ27_RS11950 [WP_074056689_1] or XJ27_RS22225 [WP_074058047_1] or ddlA [WP_074058954_1]

58. UDP-N-acetylmuramoyl-L-alanyl-D-glutamyl-meso-2,6-diaminopimeloyl-D-alanyl-D-alanine synthetase (UGMDDS), EC 6.3.2.10
   D-Alanyl-D-alanine + ATP + UDP-N-acetylmuramoyl-L-alanyl-D-gamma-glutamyl-meso-2,6-diaminopimelate => ADP + H+ + Phosphate + UDP-N-acetylmuramoyl-L-alanyl-D-glutamyl-meso-2,6-diaminopimeloyl-D-alanyl-D-alanine  (cytosol)
   Genes: XJ27_RS11975 [WP_074056686_1]

59. Phospho-N-acetylmuramoyl-pentapeptide-transferase (meso-2,6-diaminopimelate) (PAPPT3), EC 2.7.8.13
   Undecaprenyl phosphate + UDP-N-acetylmuramoyl-L-alanyl-D-glutamyl-meso-2,6-diaminopimeloyl-D-alanyl-D-alanine => Undecaprenyl-diphospho-N-acetylmuramoyl-L-alanyl-D-glutamyl-meso-2,6-diaminopimeloyl-D-alanyl-D-alanine + UMP  (cytosol)
   Genes: mraY [WP_023902725_1]

60. UDP-N-acetylglucosamine-N-acetylmuramyl-(pentapeptide)pyrophosphoryl-undecaprenol N-acetylglucosamine transferase (UAGPT3), EC 2.4.1.227
   UDP-N-acetyl-D-glucosamine + Undecaprenyl-diphospho-N-acetylmuramoyl-L-alanyl-D-glutamyl-meso-2,6-diaminopimeloyl-D-alanyl-D-alanine => H+ + Undecaprenyl-diphospho-N-acetylmuramoyl-(N-acetylglucosamine)-L-ala-D-glu-meso-2,6-diaminopimeloyl-D-ala-D-ala + UDP  (cytosol)
   Genes: WP_074056687.1

61. Ethanolamine ammonia-lyase (ETHAAL), EC 4.3.1.7
   Ethanolamine => Acetaldehyde + Ammonium  (cytosol)
   Genes: eutC [WP_074057384_1] and XJ27_RS05680 [WP_074057385_1]

62. Fatty-acid-CoA ligase (decanoate transport via vectoral Co-A coupling) (FACOAL100t2pp)
   ATP [cytosol] + CoA [cytosol] + Decanoate (n-C10:0) [periplasm] + H+ [periplasm] => AMP [cytosol] + Decanoyl-CoA (n-C10:0CoA) [cytosol] + H+ [cytosol] + Diphosphate [cytosol]
   Genes: rpfB [WP_074057550_1]

63. Fatty-acid-CoA thioesterase (decanoate) (FACOAE100), EC 3.1.2.2
   Decanoyl-CoA (n-C10:0CoA) + H2O => CoA + Decanoate (n-C10:0) + H+  (cytosol)
   Genes: WP_074056937.1

64. Fatty-acid-CoA ligase (dodecanoate transport via vectoral Co-A coupling) (FACOAL120t2pp)
   ATP [cytosol] + CoA [cytosol] + Dodecanoate (n-C12:0) [periplasm] + H+ [periplasm] => AMP [cytosol] + Dodecanoyl-CoA (n-C12:0CoA) [cytosol] + H+ [cytosol] + Diphosphate [cytosol]
   Genes: rpfB [WP_074057550_1]

65. Fatty-acid-CoA thioesterase (dodecanoate) (FACOAE120), EC 3.1.2.2
   Dodecanoyl-CoA (n-C12:0CoA) + H2O => CoA + Dodecanoate (n-C12:0) + H+  (cytosol)
   Genes: WP_074056937.1

66. Fatty-acid-CoA ligase (tetradecanoate transport via vectoral Co-A coupling) (FACOAL140t2pp)
   ATP [cytosol] + CoA [cytosol] + H+ [periplasm] + Tetradecanoate (n-C14:0) [periplasm] => AMP [cytosol] + H+ [cytosol] + Diphosphate [cytosol] + Tetradecanoyl-CoA (n-C14:0CoA) [cytosol]
   Genes: rpfB [WP_074057550_1]

67. Fatty-acid-CoA thioesterase (tetradecanoate) (FACOAE140), EC 3.1.2.2
   H2O + Tetradecanoyl-CoA (n-C14:0CoA) => CoA + H+ + Tetradecanoate (n-C14:0)  (cytosol)
   Genes: XJ27_RS14785 [WP_006452020_1] or WP_074056937.1

68. Fatty-acid-CoA ligase (tetradecenoate transport via vectoral Co-A coupling) (FACOAL141t2pp)
   ATP [cytosol] + CoA [cytosol] + H+ [periplasm] + Tetradecenoate (n-C14:1) [periplasm] => AMP [cytosol] + H+ [cytosol] + Diphosphate [cytosol] + Tetradecenoyl-CoA (n-C14:1CoA) [cytosol]
   Genes: rpfB [WP_074057550_1]

69. Fatty-acid-CoA thioesterase (tetradecenoate) (FACOAE141)
   H2O + Tetradecenoyl-CoA (n-C14:1CoA) => CoA + H+ + Tetradecenoate (n-C14:1)  (cytosol)
   Genes: WP_074056937.1

70. Fatty-acid-CoA ligase (hexadecanoate transport via vectoral Co-A coupling) (FACOAL160t2pp)
   ATP [cytosol] + CoA [cytosol] + H+ [periplasm] + Hexadecanoate (n-C16:0) [periplasm] => AMP [cytosol] + H+ [cytosol] + Palmitoyl-CoA (n-C16:0CoA) [cytosol] + Diphosphate [cytosol]
   Genes: rpfB [WP_074057550_1]

71. Fatty-acid-CoA thioesterase (hexadecanoate) (FACOAE160), EC 3.1.2.22
   H2O + Palmitoyl-CoA (n-C16:0CoA) => CoA + H+ + Hexadecanoate (n-C16:0)  (cytosol)
   Genes: XJ27_RS14785 [WP_006452020_1] or WP_074056937.1

72. Fatty-acid-CoA ligase (hexadecenoate transport via vectoral Co-A coupling) (FACOAL161t2pp)
   ATP [cytosol] + CoA [cytosol] + H+ [periplasm] + Hexadecenoate (n-C16:1) [periplasm] => AMP [cytosol] + H+ [cytosol] + Hexadecenoyl-CoA (n-C16:1CoA) [cytosol] + Diphosphate [cytosol]
   Genes: rpfB [WP_074057550_1]

73. Fatty-acid-CoA thioesterase (hexadecenoate) (FACOAE161)
   H2O + Hexadecenoyl-CoA (n-C16:1CoA) => CoA + H+ + Hexadecenoate (n-C16:1)  (cytosol)
   Genes: XJ27_RS14785 [WP_006452020_1] or WP_074056937.1

74. Fatty-acid-CoA ligase (octadecanoate transport via vectoral Co-A coupling) (FACOAL180t2pp)
   ATP [cytosol] + CoA [cytosol] + H+ [periplasm] + Octadecanoate (n-C18:0) [periplasm] => AMP [cytosol] + H+ [cytosol] + Diphosphate [cytosol] + Stearoyl-CoA (n-C18:0CoA) [cytosol]
   Genes: rpfB [WP_074057550_1]

75. Fatty-acid-CoA thioesterase (octadecanoate) (FACOAE180), EC 3.1.2.2
   H2O + Stearoyl-CoA (n-C18:0CoA) => CoA + H+ + Octadecanoate (n-C18:0)  (cytosol)
   Genes: WP_074056937.1

76. Fatty-acid-CoA ligase (octadecenoate transport via vectoral Co-A coupling) (FACOAL181t2pp)
   ATP [cytosol] + CoA [cytosol] + H+ [periplasm] + Octadecenoate (n-C18:1) [periplasm] => AMP [cytosol] + H+ [cytosol] + Octadecenoyl-CoA (n-C18:1CoA) [cytosol] + Diphosphate [cytosol]
   Genes: rpfB [WP_074057550_1]

77. Fatty-acid-CoA thioesterase (octadecenoate) (FACOAE181)
   H2O + Octadecenoyl-CoA (n-C18:1CoA) => CoA + H+ + Octadecenoate (n-C18:1)  (cytosol)
   Genes: WP_074056937.1

78. Fatty-acid-CoA ligase (hexanoate transport via vectoral Co-A coupling) (FACOAL60t2pp)
   ATP [cytosol] + CoA [cytosol] + H+ [periplasm] + Hexanoate (n-C6:0) [periplasm] => AMP [cytosol] + H+ [cytosol] + Hexanoyl-CoA (n-C6:0CoA) [cytosol] + Diphosphate [cytosol]
   Genes: rpfB [WP_074057550_1]

79. Fatty-acid-CoA thioesterase (hexanoate) (FACOAE60)
   H2O + Hexanoyl-CoA (n-C6:0CoA) => CoA + H+ + Hexanoate (n-C6:0)  (cytosol)
   Genes: WP_074056937.1

80. Fatty-acid-CoA ligase (octanoate transport via vectoral Co-A coupling) (FACOAL80t2pp)
   ATP [cytosol] + CoA [cytosol] + H+ [periplasm] + Octanoate (n-C8:0) [periplasm] => AMP [cytosol] + H+ [cytosol] + Octanoyl-CoA (n-C8:0CoA) [cytosol] + Diphosphate [cytosol]
   Genes: rpfB [WP_074057550_1]

81. Fatty-acid-CoA thioesterase (octanoate) (FACOAE80)
   H2O + Octanoyl-CoA (n-C8:0CoA) => CoA + H+ + Octanoate (n-C8:0)  (cytosol)
   Genes: WP_074056937.1

82. Glucosamine-1-phosphate N-acetyltransferase (G1PACT), EC 2.3.1.157
   Acetyl-CoA + D-Glucosamine 1-phosphate => N-Acetyl-D-glucosamine 1-phosphate + CoA + H+  (cytosol)
   Genes: glmU [WP_006450431_1]

83. UDP-N-acetylglucosamine diphosphorylase (UAGDP), EC 2.7.7.23
   N-Acetyl-D-glucosamine 1-phosphate + H+ + UTP => Diphosphate + UDP-N-acetyl-D-glucosamine  (cytosol)
   Genes: glmU [WP_006450431_1]

84. UDP-N-acetylglucosamine 1-carboxyvinyltransferase (UAGCVT), EC 2.5.1.7
   Phosphoenolpyruvate + UDP-N-acetyl-D-glucosamine => Phosphate + UDP-N-acetyl-3-O-(1-carboxyvinyl)-D-glucosamine  (cytosol)
   Genes: murA [WP_074057366_1]

85. UDP-N-acetylenolpyruvoylglucosamine reductase (UAPGR), EC 1.3.1.98
   H+ + NADPH + UDP-N-acetyl-3-O-(1-carboxyvinyl)-D-glucosamine => NADP+ + UDP-N-acetylmuramate  (cytosol)
   Genes: murB [WP_074057615_1]

86. UDP-N-acetylmuramoyl-L-alanine synthetase (UAMAS), EC 6.3.2.8
   L-Alanine + ATP + UDP-N-acetylmuramate => ADP + H+ + Phosphate + UDP-N-acetylmuramoyl-L-alanine  (cytosol)
   Genes: murC [WP_074056688_1]

87. UDP-N-acetylmuramoyl-L-alanyl-D-glutamate synthetase (UAMAGS), EC 6.3.2.9
   ATP + D-Glutamate + UDP-N-acetylmuramoyl-L-alanine => ADP + H+ + Phosphate + UDP-N-acetylmuramoyl-L-alanyl-D-glutamate  (cytosol)
   Genes: murD [WP_074057695_1]

88. UDP-N-acetylmuramoyl-L-alanyl-D-glutamyl-meso-2,6-diaminopimelate synthetase (UAAGDS), EC 6.3.2.13
   Meso-2,6-Diaminoheptanedioate + ATP + UDP-N-acetylmuramoyl-L-alanyl-D-glutamate => ADP + H+ + Phosphate + UDP-N-acetylmuramoyl-L-alanyl-D-gamma-glutamyl-meso-2,6-diaminopimelate  (cytosol)
   Genes: XJ27_RS11980 [WP_081376433_1]

89. Glutamine-fructose-6-phosphate transaminase (GF6PTA), EC 2.6.1.16
   D-Fructose 6-phosphate + L-Glutamine => D-Glucosamine 6-phosphate + L-Glutamate  (cytosol)
   Genes: glmS [WP_074056596_1] or WP_074058265.1

90. Phosphoglucosamine mutase (PGAMT), EC 5.4.2.10
   D-Glucosamine 1-phosphate <=> D-Glucosamine 6-phosphate  (cytosol)
   Genes: glmM [WP_074057126_1]

91. Myo-inositol 1-phosphatase (MI1PP), EC 3.1.3.25
   H2O + 1D-myo-Inositol 1-phosphate => Myo-Inositol + Phosphate  (cytosol)
   Genes: XJ27_RS05790 [WP_006450337_1]

92. DTDP-4-dehydrorhamnose reductase (TDPDRR), EC 1.1.1.133
   DTDP-4-dehydro-6-deoxy-L-mannose + H+ + NADPH => DTDP-L-rhamnose + NADP+  (cytosol)
   Genes: rfbD [WP_074056632_1]

93. Undecaprenyl-diphosphatase (UDCPDP)
   H2O + Undecaprenyl diphosphate => H+ + Phosphate + Undecaprenyl phosphate  (cytosol)
   Genes: XJ27_RS17470 [WP_006449211_1] or XJ27_RS10725 [WP_043909856_1]

94. UDPglucose 6-dehydrogenase (UDPGD), EC 1.1.1.22
   H2O + 2 NAD+ + UDPglucose => 3 H+ + 2 NADH + UDP-D-glucuronate  (cytosol)
   Genes: XJ27_RS01115 [WP_023903568_1]

95. GDP-mannose mannosyl hydrolase (GDPMNH)
   GDP-D-mannose + H2O => GDP + H+ + D-Mannose  (cytosol)

96. GDP-mannose phyrophosphatase (GDPMNP), EC 3.6.1.21
   GDP-D-mannose + H2O => GMP + 2 H+ + D-Mannose 1-phosphate  (cytosol)
   Genes: WP_074058778.1

97. Mannose-1-phosphate guanylyltransferase (GDP) (MAN1PT2), EC 2.7.7.22
   GDP + H+ + D-Mannose 1-phosphate => GDP-D-mannose + Phosphate  (cytosol)
   Genes: XJ27_RS12490 [WP_074056633_1]